Organism: Homo sapiens

Components:
- SLC40A1 (Ferroportin, UniProt Q9NP59)
- PEMT (Phosphatidylethanolamine N-methyltransferase, UniProt Q9UBM1)

hu.MAP: huMAP3_00185.1
Evidence: machine learning method evidence used in automatic assertion (ECO:0008004)

Complex: Predicted complex PEMT-SLC40A1
Complex Portal accession: CPX-14351